A KEGG organism pathway
Organism: Myotis lucifugus (little brown bat) (Eukaryotes > Animals > Mammals > Chiroptera)
Projected from a reference pathway through KEGG orthologs, so not all of it need apply to this organism.

Interactions and regulation (reference wiring, genes placed by orthology)
Key: -> activation, -| inhibition, => induced expression, =| repressed expression, --- binding, -+- dissociation, ..> indirect effect, -/- lost interaction, ... state change.
HCK/LYN -> 102424941 [FCGR1A]; 102425292 [FCGR2A]; 102420500 [FCGR3]; GAB2 (phosphorylation)
GAB2 --- PIK3CD group (PIK3CD, PIK3CA, PIK3CB, PIK3R3, PIK3R1, PIK3R2, 102419324 [PIK3R1_2_3], 102441522 [PIK3R1_2_3])
PIK3CD group -> PLCG1/PLCG2 (binding/association)
PIK3CD group -> the complex of DNM2 + AMPH/102439975 [AMPH] (indirect effect)
PIK3CD group -> Phosphatidylinositol-3,4,5-trisphosphate
Phosphatidylinositol-3,4,5-trisphosphate --- PLCG1/PLCG2
Phosphatidylinositol-3,4,5-trisphosphate -> PLD2/PLD1; AKT3/AKT2/102443279 [AKT]
Phosphatidylinositol-3,4,5-trisphosphate -> MYO10 (indirect effect)
AKT3/AKT2/102443279 [AKT] -> RPS6KB2/RPS6KB1
PLCG1/PLCG2 -> D-myo-Inositol 1,4,5-trisphosphate; Diacylglycerol
Diacylglycerol -> PRKCD/PRKCE
PRKCD/PRKCE -| MARCKSL1 (phosphorylation)
PRKCD/PRKCE -> RAF1; PLA2G6
RAF1 -> MAP2K1 (phosphorylation)
MAP2K1 -> MAPK1/MAPK3 (phosphorylation)
MAPK1/MAPK3 -> PLA2G4D group (PLA2G4D, PLA2G4E, PLA2G4F, PLA2G4A, 102419721 [PLA2G4])
PLA2G4D group -> Arachidonate
PLA2G6 -> Arachidonate
PLD2/PLD1 -> SPHK1/SPHK2
PLD2/PLD1 -> Phosphatidate
Phosphatidate -> PIP5K1A/PIP5K1B/PIP5K1C; PLPP2/PLPP3/PLPP1
PLPP2/PLPP3/PLPP1 -> Diacylglycerol
PIP5K1A/PIP5K1B/PIP5K1C -> 1-Phosphatidyl-D-myo-inositol 4,5-bisphosphate
1-Phosphatidyl-D-myo-inositol 4,5-bisphosphate --- GSN/SCIN (indirect effect)
1-Phosphatidyl-D-myo-inositol 4,5-bisphosphate -> WAS
WAS -> ACTR2 group (ACTR2, ACTR3B, ACTR3, ARPC5, ARPC5L, ARPC4, ARPC3, ARPC1B, ARPC1A, ARPC2)
SPHK1/SPHK2 -> Sphingosine 1-phosphate
102420500 [FCGR3] --- SYK
102420500 [FCGR3] --- CRKL/CRK (indirect effect)
SYK -> PIK3CD group; PLCG1/PLCG2 (phosphorylation)
SYK -> PLD2/PLD1; ARF6; VAV1/VAV3 (indirect effect)
ARF6 -> PLD2/PLD1; PIP5K1A/PIP5K1B/PIP5K1C
VAV1/VAV3 -> RAC1/RAC2
VAV1/VAV3 -> CDC42 (indirect effect)
CDC42 -> WAS
RAC1/RAC2 -> PIP5K1A/PIP5K1B/PIP5K1C; PAK1
RAC1/RAC2 -> WASF1/WASF2/WASF3; ARF6 (indirect effect)
WASF1/WASF2/WASF3 -> ACTR2 group
PAK1 -> LIMK1/LIMK2 (phosphorylation)
LIMK1/LIMK2 -| CFL1/CFL2 (phosphorylation)
CRKL/CRK -> 102416933 [DOCK1]/102443158 [DOCK1] (binding/association)
102416933 [DOCK1]/102443158 [DOCK1] -> RAC1/RAC2
102425292 [FCGR2A] --- SYK
102425292 [FCGR2A] --- CRKL/CRK (indirect effect)
102424941 [FCGR1A] --- SYK
102424941 [FCGR1A] --- CRKL/CRK (indirect effect)
LAT --- PIK3CD group
Calcium cation -> PRKCA/PRKCB/102419083 [PRKCG]; GSN/SCIN
PRKCA/PRKCB/102419083 [PRKCG] -> PLA2G6; NCF1
ASAP3/ASAP1 -> ARF6

Genes
PIP5K1A (102422006): phosphatidylinositol 4-phosphate 5-kinase type-1 alpha isoform X4 [K00889; EC 2.7.1.68]
PIP5K1B (102422721): phosphatidylinositol 4-phosphate 5-kinase type-1 beta isoform X1 [K00889; EC 2.7.1.68]
PIP5K1C (102426679): phosphatidylinositol 4-phosphate 5-kinase type-1 gamma isoform X2 [K00889; EC 2.7.1.68]
PIK3CD (102422649): LOW QUALITY PROTEIN: phosphatidylinositol 4,5-bisphosphate 3-kinase catalytic subunit delta isoform [K00922; EC 2.7.1.153]
PIK3CA (102433534): phosphatidylinositol 4,5-bisphosphate 3-kinase catalytic subunit alpha isoform isoform X1 [K00922; EC 2.7.1.153]
PIK3CB (102441064): phosphatidylinositol 4,5-bisphosphate 3-kinase catalytic subunit beta isoform isoform X1 [K00922; EC 2.7.1.153]
PLPP2 (102421861): phospholipid phosphatase 2 isoform X3 [K01080; EC 3.1.3.4, 3.1.3.113, 3.1.3.114, 3.1.3.115]
PLPP3 (102434953): phospholipid phosphatase 3 [K01080; EC 3.1.3.4, 3.1.3.113, 3.1.3.114, 3.1.3.115]
PLPP1 (102442212): phospholipid phosphatase 1 isoform X1 [K01080; EC 3.1.3.4, 3.1.3.113, 3.1.3.114, 3.1.3.115]
PLD2 (102423031): phospholipase D2 isoform X1 [K01115; EC 3.1.4.4]
PLD1 (102443088): phospholipase D1 [K01115; EC 3.1.4.4]
PLCG1 (102421330): 1-phosphatidylinositol 4,5-bisphosphate phosphodiesterase gamma-1 isoform X1 [K01116; EC 3.1.4.11]
102419324: LOW QUALITY PROTEIN: phosphatidylinositol 3-kinase regulatory subunit beta-like [K02649]
PIK3R3 (102426106): phosphatidylinositol 3-kinase regulatory subunit gamma [K02649]
PIK3R1 (102427890): phosphatidylinositol 3-kinase regulatory subunit alpha isoform X2 [K02649]
PIK3R2 (102429230): phosphatidylinositol 3-kinase regulatory subunit beta [K02649]
102441522: LOW QUALITY PROTEIN: phosphatidylinositol 3-kinase regulatory subunit beta-like [K02649]
PRKCA (102438932): protein kinase C alpha type isoform X2 [K02677; EC 2.7.11.13]
INPP5D (102431945): LOW QUALITY PROTEIN: phosphatidylinositol 3,4,5-trisphosphate 5-phosphatase 1 [K03084; EC 3.1.3.86]
RAF1 (102434453): RAF proto-oncogene serine/threonine-protein kinase isoform X1 [K04366; EC 2.7.11.1]
MAP2K1 (102417411): dual specificity mitogen-activated protein kinase kinase 1 isoform X2 [K04368; EC 2.7.12.2]
MAPK1 (102417755): mitogen-activated protein kinase 1 [K04371; EC 2.7.11.24]
MAPK3 (102422236): mitogen-activated protein kinase 3 [K04371; EC 2.7.11.24]
RAC1 (102435667): ras-related C3 botulinum toxin substrate 1 isoform X1 [K04392]
CDC42 (102439024): cell division control protein 42 homolog isoform X1 [K04393]
PAK1 (102423786): serine/threonine-protein kinase PAK 1 isoform X1 [K04409; EC 2.7.11.1]
CRKL (102420269): crk-like protein isoform X1 [K04438]
CRK (102440736): adapter molecule crk isoform X1 [K04438]
AKT3 (102439923): RAC-gamma serine/threonine-protein kinase isoform X1 [K04456; EC 2.7.11.1]
AKT2 (102443221): RAC-beta serine/threonine-protein kinase [K04456; EC 2.7.11.1]
102443279: leukocyte immunoglobulin-like receptor subfamily A member 6 [K04456; EC 2.7.11.1]
RPS6KB2 (102429245): ribosomal protein S6 kinase beta-2 isoform X2 [K04688; EC 2.7.11.1]
RPS6KB1 (102433676): ribosomal protein S6 kinase beta-1 isoform X1 [K04688; EC 2.7.11.1]
SPHK1 (102421251): sphingosine kinase 1 isoform X2 [K04718; EC 2.7.1.91]
SPHK2 (102434379): LOW QUALITY PROTEIN: sphingosine kinase 2 [K04718; EC 2.7.1.91]
VAV1 (102417802): proto-oncogene vav [K05730]
VAV3 (102441944): guanine nucleotide exchange factor VAV3 isoform X1 [K05730]
LIMK1 (102431984): LIM domain kinase 1 [K05743; EC 2.7.11.1]
LIMK2 (102437257): LIM domain kinase 2 isoform X1 [K05744; EC 2.7.11.1]
WAS (102425167): wiskott-Aldrich syndrome protein [K05747]
WASF2 (102433295): wiskott-Aldrich syndrome protein family member 2 isoform X2 [K05748]
WASF1 (102428022): wiskott-Aldrich syndrome protein family member 1 isoform X1 [K05753]
ARPC5 (102417388): actin-related protein 2/3 complex subunit 5 [K05754]
ARPC5L (102437417): actin-related protein 2/3 complex subunit 5-like protein [K05754]
ARPC4 (106694368): actin-related protein 2/3 complex subunit 4 isoform X1 [K05755]
ARPC3 (102435256): actin-related protein 2/3 complex subunit 3 [K05756]
ARPC1B (102435769): actin-related protein 2/3 complex subunit 1B [K05757]
ARPC1A (102437015): actin-related protein 2/3 complex subunit 1A [K05757]
ARPC2 (102418608): actin-related protein 2/3 complex subunit 2 [K05758]
CFL1 (102427794): cofilin-1 [K05765]
CFL2 (102436650): cofilin-2 isoform X2 [K05765]
GSN (102417402): gelsolin isoform X1 [K05768]
SCIN (102424880): adseverin isoform X1 [K05768]
LYN (102429660): tyrosine-protein kinase Lyn isoform X1 [K05854; EC 2.7.10.2]
SYK (102428843): tyrosine-protein kinase SYK isoform X2 [K05855; EC 2.7.10.2]
PLCG2 (102420000): 1-phosphatidylinositol 4,5-bisphosphate phosphodiesterase gamma-2 isoform X2 [K05859; EC 3.1.4.11]
PRKCD (102431901): protein kinase C delta type isoform X1 [K06068; EC 2.7.11.13]
WASF3 (102419610): wiskott-Aldrich syndrome protein family member 3 [K06083]
102420500: low affinity immunoglobulin gamma Fc region receptor III-B-like [K06463]
102425292: low affinity immunoglobulin gamma Fc region receptor III-like isoform X2 [K06472]
102424941: high affinity immunoglobulin gamma Fc receptor I-like [K06498]
LAT (102438171): LOW QUALITY PROTEIN: linker for activation of T-cells family member 1 [K07362]
RAC2 (102418852): ras-related C3 botulinum toxin substrate 2 [K07860]
ARF6 (102426371): ADP-ribosylation factor 6 [K07941]
NCF1 (102422967): neutrophil cytosol factor 1 [K08011]
GAB2 (102433673): LOW QUALITY PROTEIN: GRB2-associated-binding protein 2 [K08091]
HCK (102418447): tyrosine-protein kinase HCK [K08893; EC 2.7.10.2]
ASAP3 (102418680): LOW QUALITY PROTEIN: arf-GAP with SH3 domain, ANK repeat and PH domain-containing protein 3 [K12488]
ASAP1 (102424003): LOW QUALITY PROTEIN: arf-GAP with SH3 domain, ANK repeat and PH domain-containing protein 1 [K12488]
MYO10 (102436187): myosin X [K12559]
AMPH (102436631): amphiphysin [K12562]
102439975: uncharacterized protein LOC102439975 [K12562]
MARCKSL1 (102440304): MARCKS-related protein [K13536]
102416933: dedicator of cytokinesis protein 1 [K13708]
102443158: LOW QUALITY PROTEIN: dedicator of cytokinesis protein 1 [K13708]
INPPL1 (102419220): phosphatidylinositol 3,4,5-trisphosphate 5-phosphatase 2 [K15909; EC 3.1.3.86]
102419721: cytosolic phospholipase A2 beta isoform X1 [K16342; EC 3.1.1.4]
PLA2G4D (102420552): cytosolic phospholipase A2 delta [K16342; EC 3.1.1.4]
PLA2G4E (102422494): cytosolic phospholipase A2 epsilon [K16342; EC 3.1.1.4]
PLA2G4F (102422798): LOW QUALITY PROTEIN: cytosolic phospholipase A2 zeta [K16342; EC 3.1.1.4]
PLA2G4A (102424085): cytosolic phospholipase A2 isoform X1 [K16342; EC 3.1.1.4]
PLA2G6 (102428839): 85/88 kDa calcium-independent phospholipase A2 isoform X1 [K16343; EC 3.1.1.4]
ACTR2 (102424764): actin-related protein 2 isoform X1 [K17260]
PRKCE (102435274): protein kinase C epsilon type isoform X1 [K18050; EC 2.7.11.13]
ACTR3B (102424151): actin-related protein 3B isoform X9 [K18584]
ACTR3 (102429013): actin-related protein 3 isoform X2 [K18584]
PRKCB (102428240): protein kinase C beta type [K19662; EC 2.7.11.13]
102419083: protein kinase C gamma type-like [K19663; EC 2.7.11.13]
DNM2 (102428666): dynamin-2 isoform X1 [K23484; EC 3.6.5.5]

This pathway is Fc gamma R-mediated phagocytosis - Myotis lucifugus (little brown bat).
KEGG pathway mlf04666
Class: Organismal Systems > Immune system
